A KEGG organism pathway
Organism: Mus pahari (shrew mouse) (Eukaryotes > Animals > Mammals > Rodents)
The steps and any description are KEGG's general ones. This genome's genes are matched to them by orthology.

## Interactions and regulation (reference wiring, genes placed by orthology)
  Faslg activates Fas.
  110314674 [MHC1] group (110314674 [MHC1], 110314692 [MHC1], 110314816 [MHC1], 110314822 [MHC1], 110314930 [MHC1], 110314994 [MHC1], 110315033 [MHC1], 110315071 [MHC1], 110315143 [MHC1], 110315275 [MHC1], 110315312 [MHC1], 110315373 [MHC1], 110315457 [MHC1], 110315468 [MHC1], 110315518 [MHC1], 110335754 [MHC1], 110335755 [MHC1], 110335756 [MHC1], 110335839 [MHC1], 110335840 [MHC1], 110335841 [MHC1], 110335989 [MHC1], 110336005 [MHC1], 110336006 [MHC1], 110336017 [MHC1], 110336104 [MHC1]) activates 110316786 [TRBV].
  Cd80/Cd86 activates Cd28.
  110335433 [MHC2] group (110335433 [MHC2], 110335519 [MHC2], 110335565 [MHC2], 110335584 [MHC2], 110335630 [MHC2], 110335686 [MHC2], 110335782 [MHC2], 110335853 [MHC2], 110335947 [MHC2]) activates 110316786 [TRBV].
  110314674 [MHC1] group has lost its interaction with 110316292 [KLRC1]/110316293 [KLRC1]/110317106 [KLRD1].

## Genes
  110325528: granzyme B(G,H) [K01353; EC 3.4.21.79]
  110325544: granzyme C [K01353; EC 3.4.21.79]
  110325862: mast cell protease 8 [K01353; EC 3.4.21.79]
  Tnf (110335791): tumor necrosis factor isoform X1 [K03156]
  Il1a (110319393): interleukin-1 alpha [K04383]
  Faslg (110322215): tumor necrosis factor ligand superfamily member 6 isoform X1 [K04389]
  Fas (110332797): tumor necrosis factor receptor superfamily member 6 [K04390]
  Il1b (110319321): interleukin-1 beta isoform X1 [K04519]
  Ifng (110326932): interferon gamma [K04687]
  Il6 (110317140): interleukin-6 [K05405]
  Cd80 (110329945): T-lymphocyte activation antigen CD80 [K05412]
  Cd86 (110330066): T-lymphocyte activation antigen CD86 [K05413]
  Il2 (110320556): interleukin-2 [K05429]
  Cd28 (110322470): T-cell-specific surface glycoprotein CD28 [K06470]
  110317106: natural killer cells antigen CD94 [K06516]
  110316292: NKG2-A/NKG2-B type II integral membrane protein-like isoform X1 [K06541]
  110316293: NKG2-A/NKG2-B type II integral membrane protein-like isoform X1 [K06541]
  110314674: MHC class I antigen [K06751]
  110314692: MHC class I antigen [K06751]
  110314816: MHC class I antigen [K06751]
  110314822: MHC class I antigen [K06751]
  110314930: MHC class I antigen [K06751]
  110314994: MHC class I antigen [K06751]
  110315033: MHC class I antigen [K06751]
  110315071: MHC class I antigen [K06751]
  110315143: MHC class I antigen [K06751]
  110315275: MHC class I antigen [K06751]
  110315312: MHC class I antigen [K06751]
  110315373: MHC class I antigen [K06751]
  110315457: MHC class I antigen [K06751]
  110315468: MHC class I antigen [K06751]
  110315518: MHC class I antigen [K06751]
  110335754: MHC class I antigen [K06751]
  110335755: MHC class I antigen [K06751]
  110335756: MHC class I antigen [K06751]
  110335839: MHC class I antigen [K06751]
  110335840: MHC class I antigen [K06751]
  110335841: MHC class I antigen [K06751]
  110335989: MHC class I antigen [K06751]
  110336005: MHC class I antigen [K06751]
  110336006: MHC class I antigen [K06751]
  110336017: MHC class I antigen [K06751]
  110336104: MHC class I antigen [K06751]
  110335433: MHC class II antigen [K06752]
  110335519: MHC class II antigen [K06752]
  110335565: MHC class II antigen [K06752]
  110335584: MHC class II antigen [K06752]
  110335630: MHC class II antigen [K06752]
  110335686: MHC class II antigen [K06752]
  110335782: MHC class II antigen [K06752]
  110335853: MHC class II antigen [K06752]
  110335947: MHC class II antigen [K06752]
  Prf1 (110327029): perforin-1 [K07818]
  110316786: uncharacterized protein LOC110316786 [K10785]

Name of this pathway: Graft-versus-host disease - Mus pahari (shrew mouse)
KEGG pathway mpah05332
Class: Human Diseases > Immune disease
